Quorum sensing - Chondrinema litorale
KEGG pathway clit02024
Organism: Chondrinema litorale (Prokaryotes > Bacteria > Bacteroidota > Chondrinema)
Derived from the reference map by orthology, which does not show that the pathway is active here.
Class: Cellular Processes > Cellular community - prokaryotes

Quorum sensing (QS) is a regulatory system that allows bacteria to share information about cell density and adjust gene expression accordingly. All QS bacteria produce and release chemical signal molecules called autoinducers (AIs) that increase in concentration as a function of cell density. The most commonly studied AIs belong to one of the following three categories: acylated homoserine lactones, also referred to as AI-1, used by Gram-negative bacteria; peptide signals, used by Gram-positive bacteria; and AI-2, used by both Gram-negative and Gram-positive bacteria. QS can be divided into at least 4 steps: production of AIs by the bacterial cell; release of AIs, either actively or passively, into the surrounding environment; recognition of AIs by specific receptors; and leading to changes in gene regulation once they exceed a threshold concentration. The processes controlled by QS include virulence, competence, conjugation, antibiotic production, motility, sporulation, and biofilm formation.

Genes
* OQ292_12715: anthranilate synthase component I family protein [K01657; EC 4.1.3.27]
* OQ292_10515: gamma-glutamyl-gamma-aminobutyrate hydrolase family protein [K01658; EC 4.1.3.27]
* OQ292_12710: aminodeoxychorismate/anthranilate synthase component II [K01658; EC 4.1.3.27]
* OQ292_36335: PhzF family phenazine biosynthesis protein [K06998; EC 5.3.3.17]
* OQ292_29310: ABC transporter substrate-binding protein [K02055]
* OQ292_29320: ABC transporter permease subunit [K02053]
* OQ292_29315: hypothetical protein [K02054]
* OQ292_01500: AMP-binding protein [K01897; EC 6.2.1.3]
* OQ292_19905: AMP-binding protein [K01897; EC 6.2.1.3]
* OQ292_22760: AMP-binding protein [K01897; EC 6.2.1.3]
* OQ292_37695: cellulase family glycosylhydrolase [K01218; EC 3.2.1.78]
* ribA (OQ292_17490): GTP cyclohydrolase II [K01497; EC 3.5.4.25]
* ribD (OQ292_02510): bifunctional diaminohydroxyphosphoribosylaminopyrimidine deaminase/5-amino-6-(5-phosphoribosylamino)uracil reductase RibD [K11752; EC 3.5.4.26, 1.1.1.193]
* OQ292_15945: DMT family transporter [K09936]
* OQ292_29375: DMT family transporter [K09936]
* OQ292_33415: TolC family protein [K18139]
* OQ292_02805: ABC transporter substrate-binding protein [K15580]
* OQ292_09285: ABC transporter substrate-binding protein [K02035]
* OQ292_16325: ABC transporter permease [K02034]
* OQ292_02460: ABC transporter ATP-binding protein [K02031]
* yidC (OQ292_17280): membrane protein insertase YidC [K03217]
* secDF (OQ292_10720): protein translocase subunit SecDF [K12257]
* secE (OQ292_06215): preprotein translocase subunit SecE [K03073]
* secG (OQ292_01325): preprotein translocase subunit SecG [K03075]
* secY (OQ292_11010): preprotein translocase subunit SecY [K03076]
* yajC (OQ292_08240): preprotein translocase subunit YajC [K03210]
* secA (OQ292_08525): preprotein translocase subunit SecA [K03070; EC 7.4.2.8]
* ftsY (OQ292_17795): signal recognition particle-docking protein FtsY [K03110]
* ffh (OQ292_14730): signal recognition particle protein [K03106; EC 3.6.5.4]
* OQ292_30900: phospholipase C, phosphocholine-specific [K01114; EC 3.1.4.3]
* OQ292_21270: lantibiotic dehydratase [K20483; EC 3.13.2.4]
* OQ292_21255: hypothetical protein [K20484; EC 3.13.2.4]
